Ubiquinone and other terpenoid-quinone biosynthesis in Propionibacterium jensenii DSM 20535
Subsystem of AGORA2 Propionibacterium jensenii DSM 20535, a genome-scale metabolic model of Propionibacterium jensenii DSM 20535, version 2.01. It holds 20 reactions and 10 genes.
Reactions are grouped by the subsystem they have in other AGORA2 strains.

reaction | equation | compartment | EC | gene rule | PMID
AMMQT8r: S-adenosylmethione:2-demthylmenaquinone methyltransferase (menaquinone 8) | 2-Demethylmenaquinone 8 + S-Adenosyl-L-methionine ⇌ S-Adenosyl-L-homocysteine + proton + Menaquinone 8 | cytoplasm | - | - | -
PHYQS: 2-heptaprenyl-1,4-naphthoquinone methyltransferase (EC 2.1.1.163) | S-Adenosyl-L-methionine + Demethylphylloquinone ⇌ S-Adenosyl-L-homocysteine + proton + phylloquinone | cytoplasm | 2.1.1.- | g.207245.CDS.686 | -
CHRPL: Chorismate pyruvate lyase | chorismate → 4-hydroxybenzoate + Pyruvate | cytoplasm | 4.1.3.40 | - | -
HBZOPT: Hydroxybenzoate octaprenyltransferase | 4-hydroxybenzoate + all-trans-Octaprenyl diphosphate → 3-Octaprenyl-4-hydroxybenzoate + Diphosphate | cytoplasm | 2.5.1.39 | - | -
OPHBDC: Octaprenyl-hydroxybenzoate decarboxylase | 3-Octaprenyl-4-hydroxybenzoate + proton → 2-Octaprenylphenol + Carbon dioxide | cytoplasm | 4.1.1.- | - | -
NOPHMO: R04987 | 2-Octaprenylphenol + proton + Nicotinamide adenine dinucleotide phosphate - reduced + O2 → 2-Octaprenyl-6-hydroxyphenol + Water + Nicotinamide adenine dinucleotide phosphate | cytoplasm | 1.14.13.- | g.207245.CDS.2030 | -
OHPHM: 2-octaprenyl-6-hydroxyphenol methylase | 2-Octaprenyl-6-hydroxyphenol + S-Adenosyl-L-methionine → 2-Octaprenyl-6-methoxyphenol + S-Adenosyl-L-homocysteine + proton | cytoplasm | 2.1.1.222, 2.1.1.64 | - | -
OMPHHX3: 2-octaprenyl-6-methoxyphenol hydroxylase (anaerobic) | 2-Octaprenyl-6-methoxyphenol + 2 ATP + 3 Water + Nicotinamide adenine dinucleotide → 2-Octaprenyl-6-methoxy-1,4-benzoquinol + 2 ADP + 3 proton + Nicotinamide adenine dinucleotide - reduced + 2 hydrogenphosphate | cytoplasm | 1.14.13.- | - | -
OMBZLM: 2-Octaprenyl-6-methoxy-benzoquinol methylase | 2-Octaprenyl-6-methoxy-1,4-benzoquinol + S-Adenosyl-L-methionine → 2-Octaprenyl-3-methyl-6-methoxy- 1,4-benzoquinol + S-Adenosyl-L-homocysteine + proton | cytoplasm | 2.1.1.201 | - | -
OMMBLHX3: 2-Octaprenyl-3-methyl-6-methoxy-1,4-benzoquinol hydroxylase (anaerobic) | 2-Octaprenyl-3-methyl-6-methoxy- 1,4-benzoquinol + 2 ATP + 3 Water + Nicotinamide adenine dinucleotide → 2-Octaprenyl-3-methyl-5-hydroxy-6-methoxy-1,4-benzoquinol + 2 ADP + 3 proton + Nicotinamide adenine dinucleotide - reduced + 2 hydrogenphosphate | cytoplasm | 1.14.13.- | - | -
DMQMT: 3-Dimethylubiquinonol 3-methyltransferase | 2-Octaprenyl-3-methyl-5-hydroxy-6-methoxy-1,4-benzoquinol + S-Adenosyl-L-methionine → S-Adenosyl-L-homocysteine + proton + Ubiquinol-8 | cytoplasm | 2.1.1.64 | - | -
OPHHX3: 2-Octaprenylphenol hydroxylase (anaerobic) | 2-Octaprenylphenol + 2 ATP + 3 Water + Nicotinamide adenine dinucleotide → 2-Octaprenyl-6-hydroxyphenol + 2 ADP + 3 proton + Nicotinamide adenine dinucleotide - reduced + 2 hydrogenphosphate | cytoplasm | - | - | -
ICHORS: isochorismate synthase | chorismate ⇌ Isochorismate | cytoplasm | 5.4.99.6 | g.207245.CDS.320 or g.207245.CDS.1696 | -
SEPHCHS: 2-succinyl-5-enolpyruvyl-6-hydroxy-3-cyclohexene-1-carboxylic-acid synthase | 2-Oxoglutarate + proton + Isochorismate → 2-Succinyl-5-enolpyruvyl-6-hydroxy-3-cyclohexene-1-carboxylate + Carbon dioxide | cytoplasm | 2.2.1.9 | g.207245.CDS.1467 | -
SHCHCS3: 2-succinyl-6-hydroxy-2,4-cyclohexadiene-1-carboxylate synthase | 2-Succinyl-5-enolpyruvyl-6-hydroxy-3-cyclohexene-1-carboxylate → 2-Succinyl-6-hydroxy-2,4-cyclohexadiene-1-carboxylate + Pyruvate | cytoplasm | 4.2.99.20 | - | -
SUCBZS: O-succinylbenzoate-CoA synthase | 2-Succinyl-6-hydroxy-2,4-cyclohexadiene-1-carboxylate → Water + o-Succinylbenzoate | cytoplasm | 4.2.1.- | g.207245.CDS.1041 or g.207245.CDS.1176 | -
SUCBZL: o-succinylbenzoate-CoA ligase | ATP + Coenzyme A + o-Succinylbenzoate → AMP + Diphosphate + O-Succinylbenzoyl-CoA | cytoplasm | 6.2.1.26 | g.207245.CDS.1090 | -
NPHS: naphthoate synthase | O-Succinylbenzoyl-CoA → Coenzyme A + 1,4-Dihydroxy-2-naphthoate | cytoplasm | 4.1.3.36 | g.207245.CDS.1164 | -
DHNAOPT: 1,4-dihydroxy-2-naphthoate octaprenyltransferase (EC 2.5.1.74) | 1,4-Dihydroxy-2-naphthoate + Phytyl diphosphate ⇌ Carbon dioxide + Demethylphylloquinone + proton + Diphosphate | cytoplasm | 2.5.1.74 | g.207245.CDS.93 | -
DHNAOT4: 1,4-dihydroxy-2-naphthoate octaprenyltransferase | 1,4-Dihydroxy-2-naphthoate + proton + all-trans-Octaprenyl diphosphate → 2-Demethylmenaquinol 8 + Carbon dioxide + Diphosphate | cytoplasm | 2.5.1.74 | g.207245.CDS.93 | -

Genes: g.207245.CDS.93, g.207245.CDS.320, g.207245.CDS.1696, g.207245.CDS.2030, g.207245.CDS.1164, g.207245.CDS.686, g.207245.CDS.1467, g.207245.CDS.1090, g.207245.CDS.1041, g.207245.CDS.1176